Riboflavin biosynthesis in Corynebacterium jeikeium K411

Class: Cofactor biosynthesis. Proteins placed by automatic annotation (unreviewed entries).

Sub-pathway: 2-hydroxy-3-oxobutyl phosphate from D-ribulose 5-phosphate
Step 1 of 1: 3,4-dihydroxy-2-butanone-4-phosphate synthase (EC 4.1.99.12). Genes: ribB (jk1948, Q4JSS8)
  D-ribulose 5-phosphate = (2S)-2-hydroxy-3-oxobutyl phosphate + formate + H(+) [RHEA:18457]
Step 1 of 1: 3,4-dihydroxy-2-butanone-4-phosphate synthase (EC 4.1.99.12); GTP cyclohydrolase II (EC 3.5.4.25). Genes: ribA (jk1008, Q4JVI5)
  D-ribulose 5-phosphate = (2S)-2-hydroxy-3-oxobutyl phosphate + formate + H(+) [RHEA:18457]
  GTP + 4 H2O = 2,5-diamino-6-hydroxy-4-(5-phosphoribosylamino)-pyrimidine + formate + 2 phosphate + 3 H(+) [RHEA:23704]

Sub-pathway: 5-amino-6-(D-ribitylamino)uracil from GTP
Step 2 of 4: diaminohydroxyphosphoribosylaminopyrimidine deaminase (EC 3.5.4.26); 5-amino-6-(5-phosphoribosylamino)uracil reductase (EC 1.1.1.193). Genes: ribD (jk1010, Q4JVI3)
  2,5-diamino-6-hydroxy-4-(5-phosphoribosylamino)-pyrimidine + H2O + H(+) = 5-amino-6-(5-phospho-D-ribosylamino)uracil + NH4(+) [RHEA:21868]
  5-amino-6-(5-phospho-D-ribitylamino)uracil + NADP(+) = 5-amino-6-(5-phospho-D-ribosylamino)uracil + NADPH + H(+) [RHEA:17845]
